Regulon: Zpz_sc01107.1.g00210.1.sm.mk targets (part 2 of 14)
Species: Zoysia pacifica
Database: PlantRegMap

Genes with the motif in their promoter, continued:
Zpz_sc00050.1.g00640.1.am.mk Zpz_sc00050.1.g00650.1.sm.mk Zpz_sc00050.1.g00850.1.sm.mk Zpz_sc00050.1.g00860.1.am.mk Zpz_sc00050.1.g00880.1.sm.mk Zpz_sc00050.1.g00900.1.sm.mkhc Zpz_sc00050.1.g00960.1.am.mk Zpz_sc00050.1.g00970.1.sm.mkhc Zpz_sc00050.1.g01000.1.sm.mk Zpz_sc00050.1.g01010.1.am.mk Zpz_sc00051.1.g00100.1.sm.mk Zpz_sc00051.1.g00180.1.sm.mk Zpz_sc00051.1.g00190.1.sm.mkhc Zpz_sc00052.1.g00090.1.sm.mk Zpz_sc00052.1.g00120.1.sm.mk Zpz_sc00052.1.g00130.1.sm.mk Zpz_sc00052.1.g00180.1.am.mkhc Zpz_sc00052.1.g00200.1.sm.mk Zpz_sc00052.1.g00220.1.sm.mkhc Zpz_sc00052.1.g00280.1.sm.mkhc Zpz_sc00052.1.g00300.1.am.mkhc Zpz_sc00053.1.g00130.1.sm.mkhc Zpz_sc00053.1.g00140.1.am.mk Zpz_sc00053.1.g00150.1.sm.mkhc Zpz_sc00053.1.g00250.1.am.mkhc
Zpz_sc00053.1.g00310.1.sm.mkhc Zpz_sc00053.1.g00360.1.sm.mkhc Zpz_sc00053.1.g00560.1.sm.mkhc Zpz_sc00053.1.g00580.1.sm.mk Zpz_sc00053.1.g00590.1.sm.mkhc Zpz_sc00053.1.g00610.1.sm.mkhc Zpz_sc00053.1.g00620.1.am.mk Zpz_sc00053.1.g00630.1.am.mk Zpz_sc00054.1.g00010.1.am.mk Zpz_sc00054.1.g00060.1.sm.mkhc Zpz_sc00054.1.g00110.1.sm.mkhc Zpz_sc00054.1.g00150.1.sm.mk Zpz_sc00054.1.g00160.1.am.mk Zpz_sc00054.1.g00270.1.am.mk Zpz_sc00055.1.g00010.1.sm.mk Zpz_sc00055.1.g00090.1.am.mk Zpz_sc00055.1.g00140.1.am.mk Zpz_sc00055.1.g00150.1.sm.mkhc Zpz_sc00055.1.g00180.1.sm.mk Zpz_sc00055.1.g00250.1.am.mk Zpz_sc00055.1.g00260.1.sm.mkhc Zpz_sc00055.1.g00340.1.sm.mkhc Zpz_sc00055.1.g00450.1.sm.mkhc Zpz_sc00055.1.g00460.1.am.mk Zpz_sc00055.1.g00470.1.sm.mkhc
Zpz_sc00055.1.g00510.1.sm.mkhc Zpz_sc00055.1.g00520.1.sm.mkhc Zpz_sc00055.1.g00530.1.sm.mkhc Zpz_sc00055.1.g00540.1.am.mk Zpz_sc00055.1.g00600.1.sm.mk Zpz_sc00055.1.g00610.1.sm.mkhc Zpz_sc00055.1.g00650.1.sm.mk Zpz_sc00055.1.g00690.1.sm.mk Zpz_sc00055.1.g00740.1.sm.mkhc Zpz_sc00055.1.g00760.1.am.mk Zpz_sc00055.1.g00840.1.sm.mk Zpz_sc00056.1.g00130.1.am.mk Zpz_sc00056.1.g00160.1.sm.mkhc Zpz_sc00056.1.g00170.1.sm.mk Zpz_sc00056.1.g00230.1.sm.mk Zpz_sc00056.1.g00350.1.am.mk Zpz_sc00057.1.g00010.1.am.mk Zpz_sc00057.1.g00040.1.sm.mkhc Zpz_sc00057.1.g00070.1.am.mk Zpz_sc00057.1.g00120.1.sm.mk Zpz_sc00057.1.g00240.1.es.mkhc Zpz_sc00057.1.g00260.1.am.mk Zpz_sc00057.1.g00340.1.am.mkhc Zpz_sc00057.1.g00370.1.sm.mkhc Zpz_sc00057.1.g00380.1.sm.mk
Zpz_sc00057.1.g00400.1.am.mk Zpz_sc00057.1.g00420.1.sm.mkhc Zpz_sc00057.1.g00450.1.am.mkhc Zpz_sc00058.1.g00080.1.sm.mkhc Zpz_sc00058.1.g00110.1.sm.mkhc Zpz_sc00058.1.g00160.1.am.mk Zpz_sc00058.1.g00170.1.am.mk Zpz_sc00058.1.g00180.1.am.mk Zpz_sc00058.1.g00250.1.sm.mkhc Zpz_sc00058.1.g00400.1.am.mk Zpz_sc00058.1.g00470.1.am.mk Zpz_sc00058.1.g00490.1.am.mk Zpz_sc00058.1.g00520.1.am.mk Zpz_sc00058.1.g00540.1.sm.mkhc Zpz_sc00058.1.g00580.1.am.mk Zpz_sc00058.1.g00590.1.sm.mk Zpz_sc00058.1.g00700.1.sm.mkhc Zpz_sc00058.1.g00730.1.am.mk Zpz_sc00058.1.g00740.1.am.mk Zpz_sc00058.1.g00780.1.sm.mkhc Zpz_sc00058.1.g00850.1.sm.mk Zpz_sc00058.1.g00860.1.am.mk Zpz_sc00058.1.g00890.1.sm.mkhc Zpz_sc00059.1.g00040.1.sm.mk Zpz_sc00059.1.g00050.1.sm.mk
Zpz_sc00060.1.g00220.1.am.mk Zpz_sc00060.1.g00250.1.am.mk Zpz_sc00060.1.g00270.1.am.mk Zpz_sc00060.1.g00280.1.sm.mkhc Zpz_sc00060.1.g00370.1.sm.mkhc Zpz_sc00060.1.g00480.1.sm.mkhc Zpz_sc00060.1.g00510.1.sm.mk Zpz_sc00060.1.g00540.1.sm.mk Zpz_sc00060.1.g00550.1.am.mk Zpz_sc00060.1.g00560.1.sm.mkhc Zpz_sc00060.1.g00570.1.am.mk Zpz_sc00060.1.g00600.1.sm.mkhc Zpz_sc00060.1.g00610.1.am.mk Zpz_sc00060.1.g00630.1.sm.mkhc Zpz_sc00060.1.g00640.1.sm.mkhc Zpz_sc00060.1.g00650.1.sm.mk Zpz_sc00060.1.g00670.1.am.mk Zpz_sc00060.1.g00700.1.am.mk Zpz_sc00060.1.g00710.1.am.mk Zpz_sc00060.1.g00800.1.am.mk Zpz_sc00060.1.g00810.1.sm.mkhc Zpz_sc00060.1.g00930.1.am.mkhc Zpz_sc00061.1.g00060.1.sm.mk Zpz_sc00061.1.g00150.1.am.mk Zpz_sc00061.1.g00220.1.sm.mk
Zpz_sc00062.1.g00070.1.sm.mkhc Zpz_sc00062.1.g00090.1.am.mk Zpz_sc00062.1.g00190.1.sm.mk Zpz_sc00062.1.g00210.1.sm.mkhc Zpz_sc00062.1.g00230.1.am.mk Zpz_sc00062.1.g00390.1.sm.mkhc Zpz_sc00062.1.g00460.1.am.mk Zpz_sc00062.1.g00510.1.am.mk Zpz_sc00062.1.g00520.1.sm.mkhc Zpz_sc00062.1.g00550.1.sm.mkhc Zpz_sc00062.1.g00560.1.am.mkhc Zpz_sc00062.1.g00680.1.sm.mkhc Zpz_sc00062.1.g00710.1.sm.mkhc Zpz_sc00062.1.g00730.1.sm.mk Zpz_sc00063.1.g00180.1.am.mk Zpz_sc00063.1.g00200.1.am.mk Zpz_sc00063.1.g00210.1.am.mk Zpz_sc00063.1.g00250.1.am.mk Zpz_sc00063.1.g00300.1.am.mk Zpz_sc00063.1.g00310.1.am.mk Zpz_sc00063.1.g00340.1.sm.mk Zpz_sc00063.1.g00470.1.sm.mkhc Zpz_sc00064.1.g00050.1.sm.mk Zpz_sc00064.1.g00090.1.am.mkhc Zpz_sc00064.1.g00130.1.am.mk
Zpz_sc00064.1.g00150.1.sm.mk Zpz_sc00064.1.g00210.1.sm.mk Zpz_sc00064.1.g00220.1.am.mk Zpz_sc00064.1.g00260.1.am.mkhc Zpz_sc00064.1.g00280.1.am.mk Zpz_sc00064.1.g00310.1.am.mk Zpz_sc00064.1.g00390.1.am.mkhc Zpz_sc00064.1.g00410.1.sm.mkhc Zpz_sc00064.1.g00440.1.am.mkhc Zpz_sc00064.1.g00470.1.sm.mkhc Zpz_sc00065.1.g00020.1.am.mk Zpz_sc00065.1.g00060.1.sm.mk Zpz_sc00065.1.g00230.1.am.mk Zpz_sc00065.1.g00350.1.sm.mkhc Zpz_sc00065.1.g00360.1.sm.mk Zpz_sc00066.1.g00010.1.sm.mk Zpz_sc00067.1.g00110.1.am.mk Zpz_sc00067.1.g00270.1.sm.mk Zpz_sc00067.1.g00380.1.am.mk Zpz_sc00067.1.g00390.1.sm.mk Zpz_sc00068.1.g00030.1.sm.mkhc Zpz_sc00068.1.g00070.1.sm.mkhc Zpz_sc00068.1.g00170.1.sm.mk Zpz_sc00068.1.g00220.1.sm.mk Zpz_sc00068.1.g00230.1.sm.mk
Zpz_sc00068.1.g00290.1.am.mk Zpz_sc00068.1.g00350.1.am.mkhc Zpz_sc00068.1.g00390.1.sm.mk Zpz_sc00068.1.g00480.1.am.mk Zpz_sc00068.1.g00510.1.am.mk Zpz_sc00068.1.g00520.1.sm.mk Zpz_sc00069.1.g00040.1.am.mkhc Zpz_sc00069.1.g00060.1.am.mk Zpz_sc00069.1.g00080.1.es.mkhc Zpz_sc00069.1.g00090.1.am.mk Zpz_sc00069.1.g00100.1.sm.mkhc Zpz_sc00069.1.g00120.1.sm.mkhc Zpz_sc00069.1.g00240.1.sm.mk Zpz_sc00069.1.g00270.1.am.mk Zpz_sc00069.1.g00360.1.sm.mkhc Zpz_sc00069.1.g00470.1.am.mk Zpz_sc00069.1.g00640.1.sm.mk Zpz_sc00069.1.g00670.1.am.mkhc Zpz_sc00069.1.g00700.1.am.mk Zpz_sc00069.1.g00730.1.am.mk Zpz_sc00070.1.g00010.1.sm.mk Zpz_sc00070.1.g00100.1.am.mk Zpz_sc00070.1.g00120.1.sm.mk Zpz_sc00070.1.g00130.1.sm.mk Zpz_sc00070.1.g00230.1.am.mkhc
Zpz_sc00070.1.g00240.1.sm.mk Zpz_sc00071.1.g00040.1.sm.mkhc Zpz_sc00071.1.g00060.1.sm.mk Zpz_sc00071.1.g00150.1.am.mk Zpz_sc00071.1.g00160.1.sm.mk Zpz_sc00071.1.g00170.1.am.mk Zpz_sc00071.1.g00180.1.am.mk Zpz_sc00072.1.g00110.1.am.mk Zpz_sc00072.1.g00160.1.am.mk Zpz_sc00072.1.g00250.1.sm.mkhc Zpz_sc00072.1.g00330.1.sm.mk Zpz_sc00072.1.g00480.1.sm.mkhc Zpz_sc00072.1.g00500.1.sm.mk Zpz_sc00072.1.g00520.1.sm.mk Zpz_sc00072.1.g00530.1.sm.mkhc Zpz_sc00073.1.g00180.1.am.mk Zpz_sc00073.1.g00310.1.am.mk Zpz_sc00074.1.g00040.1.sm.mk Zpz_sc00074.1.g00070.1.am.mk Zpz_sc00074.1.g00200.1.am.mk Zpz_sc00074.1.g00210.1.am.mk Zpz_sc00074.1.g00220.1.am.mk Zpz_sc00074.1.g00270.1.sm.mk Zpz_sc00074.1.g00400.1.sm.mkhc Zpz_sc00074.1.g00460.1.sm.mkhc
Zpz_sc00074.1.g00470.1.am.mk Zpz_sc00074.1.g00500.1.sm.mk Zpz_sc00074.1.g00540.1.am.mkhc Zpz_sc00074.1.g00550.1.am.mkhc Zpz_sc00074.1.g00580.1.sm.mkhc Zpz_sc00074.1.g00610.1.sm.mk Zpz_sc00074.1.g00640.1.sm.mk Zpz_sc00074.1.g00650.1.am.mk Zpz_sc00074.1.g00680.1.am.mk Zpz_sc00074.1.g00690.1.sm.mk Zpz_sc00074.1.g00700.1.am.mk Zpz_sc00075.1.g00180.1.am.mk Zpz_sc00075.1.g00240.1.sm.mkhc Zpz_sc00076.1.g00140.1.sm.mk Zpz_sc00077.1.g00020.1.sm.mkhc Zpz_sc00077.1.g00040.1.sm.mk Zpz_sc00077.1.g00070.1.am.mk Zpz_sc00077.1.g00120.1.sm.mkhc Zpz_sc00077.1.g00130.1.sm.mk Zpz_sc00077.1.g00140.1.sm.mk Zpz_sc00077.1.g00170.1.sm.mk Zpz_sc00077.1.g00200.1.am.mk Zpz_sc00077.1.g00210.1.am.mk Zpz_sc00077.1.g00270.1.sm.mkhc Zpz_sc00077.1.g00290.1.sm.mkhc
Zpz_sc00077.1.g00340.1.sm.mkhc Zpz_sc00077.1.g00380.1.sm.mkhc Zpz_sc00077.1.g00390.1.am.mkhc Zpz_sc00077.1.g00520.1.am.mkhc Zpz_sc00077.1.g00590.1.am.mk Zpz_sc00077.1.g00620.1.am.mk Zpz_sc00077.1.g00650.1.sm.mkhc Zpz_sc00077.1.g00690.1.sm.mk Zpz_sc00077.1.g00730.1.am.mkhc Zpz_sc00077.1.g00810.1.am.mk Zpz_sc00077.1.g00850.1.sm.mkhc Zpz_sc00077.1.g00860.1.am.mk Zpz_sc00078.1.g00010.1.sm.mkhc Zpz_sc00078.1.g00030.1.am.mk Zpz_sc00078.1.g00070.1.am.mk Zpz_sc00079.1.g00060.1.sm.mkhc Zpz_sc00079.1.g00070.1.am.mk Zpz_sc00079.1.g00150.1.am.mk Zpz_sc00079.1.g00160.1.sm.mkhc Zpz_sc00079.1.g00210.1.sm.mk Zpz_sc00079.1.g00280.1.am.mk Zpz_sc00079.1.g00330.1.sm.mkhc Zpz_sc00079.1.g00390.1.am.mk Zpz_sc00079.1.g00400.1.am.mk Zpz_sc00079.1.g00480.1.sm.mkhc
Zpz_sc00079.1.g00500.1.am.mk Zpz_sc00079.1.g00570.1.sm.mk Zpz_sc00079.1.g00610.1.sm.mk Zpz_sc00080.1.g00020.1.sm.mkhc Zpz_sc00080.1.g00130.1.am.mkhc Zpz_sc00080.1.g00160.1.am.mk Zpz_sc00080.1.g00170.1.sm.mkhc Zpz_sc00080.1.g00190.1.sm.mk Zpz_sc00080.1.g00210.1.sm.mkhc Zpz_sc00080.1.g00220.1.am.mkhc Zpz_sc00080.1.g00230.1.am.mk Zpz_sc00080.1.g00260.1.am.mk Zpz_sc00080.1.g00270.1.sm.mk Zpz_sc00080.1.g00360.1.am.mk Zpz_sc00080.1.g00380.1.sm.mkhc Zpz_sc00081.1.g00040.1.am.mk Zpz_sc00081.1.g00090.1.sm.mk Zpz_sc00081.1.g00130.1.sm.mk Zpz_sc00082.1.g00080.1.am.mk Zpz_sc00082.1.g00180.1.sm.mk Zpz_sc00082.1.g00190.1.am.mk Zpz_sc00083.1.g00250.1.sm.mkhc Zpz_sc00083.1.g00260.1.sm.mk Zpz_sc00083.1.g00310.1.am.mk Zpz_sc00083.1.g00410.1.am.mk
Zpz_sc00083.1.g00420.1.sm.mkhc Zpz_sc00084.1.g00020.1.am.mk Zpz_sc00084.1.g00030.1.sm.mk Zpz_sc00084.1.g00100.1.am.mk Zpz_sc00084.1.g00130.1.am.mk Zpz_sc00084.1.g00230.1.sm.mkhc Zpz_sc00084.1.g00330.1.sm.mk Zpz_sc00084.1.g00360.1.sm.mk Zpz_sc00084.1.g00370.1.es.mkhc Zpz_sc00084.1.g00450.1.sm.mkhc Zpz_sc00084.1.g00510.1.sm.mkhc Zpz_sc00084.1.g00570.1.sm.mkhc Zpz_sc00084.1.g00580.1.am.mk Zpz_sc00084.1.g00600.1.sm.mk Zpz_sc00084.1.g00660.1.am.mkhc Zpz_sc00085.1.g00010.1.am.mk Zpz_sc00086.1.g00050.1.am.mk Zpz_sc00086.1.g00080.1.sm.mk Zpz_sc00086.1.g00090.1.am.mk Zpz_sc00086.1.g00170.1.sm.mk Zpz_sc00086.1.g00210.1.sm.mk Zpz_sc00086.1.g00250.1.am.mk Zpz_sc00086.1.g00300.1.sm.mk Zpz_sc00086.1.g00320.1.sm.mk Zpz_sc00086.1.g00330.1.am.mk
Zpz_sc00086.1.g00390.1.sm.mk Zpz_sc00086.1.g00400.1.sm.mk Zpz_sc00086.1.g00520.1.am.mk Zpz_sc00086.1.g00530.1.sm.mkhc Zpz_sc00086.1.g00700.1.sm.mkhc Zpz_sc00086.1.g00710.1.am.mk Zpz_sc00086.1.g00720.1.sm.mkhc Zpz_sc00086.1.g00750.1.am.mk Zpz_sc00087.1.g00030.1.sm.mkhc Zpz_sc00087.1.g00090.1.sm.mk Zpz_sc00088.1.g00020.1.sm.mk Zpz_sc00088.1.g00060.1.am.mkhc Zpz_sc00088.1.g00100.1.am.mk Zpz_sc00088.1.g00120.1.am.mkhc Zpz_sc00088.1.g00150.1.am.mk Zpz_sc00088.1.g00210.1.am.mkhc Zpz_sc00088.1.g00230.1.sm.mkhc Zpz_sc00088.1.g00340.1.sm.mkhc Zpz_sc00088.1.g00350.1.am.mk Zpz_sc00088.1.g00380.1.am.mk Zpz_sc00088.1.g00390.1.am.mkhc Zpz_sc00088.1.g00510.1.am.mk Zpz_sc00088.1.g00530.1.sm.mkhc Zpz_sc00088.1.g00550.1.sm.mkhc Zpz_sc00088.1.g00580.1.am.mk
Zpz_sc00088.1.g00660.1.sm.mkhc Zpz_sc00088.1.g00830.1.sm.mk Zpz_sc00089.1.g00030.1.am.mk Zpz_sc00089.1.g00090.1.am.mkhc Zpz_sc00089.1.g00110.1.sm.mkhc Zpz_sc00089.1.g00150.1.am.mk Zpz_sc00089.1.g00320.1.am.mk Zpz_sc00090.1.g00030.1.am.mk Zpz_sc00090.1.g00120.1.sm.mkhc Zpz_sc00090.1.g00190.1.am.mk Zpz_sc00090.1.g00380.1.sm.mkhc Zpz_sc00090.1.g00450.1.sm.mk Zpz_sc00090.1.g00460.1.sm.mkhc Zpz_sc00090.1.g00490.1.sm.mk Zpz_sc00090.1.g00510.1.am.mk Zpz_sc00090.1.g00530.1.am.mk Zpz_sc00090.1.g00580.1.am.mk Zpz_sc00090.1.g00600.1.sm.mk Zpz_sc00090.1.g00610.1.sm.mkhc Zpz_sc00090.1.g00620.1.am.mk Zpz_sc00090.1.g00630.1.am.mk Zpz_sc00090.1.g00640.1.sm.mkhc Zpz_sc00090.1.g00660.1.am.mk Zpz_sc00090.1.g00690.1.am.mk Zpz_sc00090.1.g00730.1.sm.mkhc
Zpz_sc00091.1.g00030.1.sm.mk Zpz_sc00091.1.g00040.1.es.mkhc Zpz_sc00091.1.g00110.1.sm.mkhc Zpz_sc00091.1.g00190.1.sm.mkhc Zpz_sc00091.1.g00290.1.es.mkhc Zpz_sc00091.1.g00460.1.sm.mkhc Zpz_sc00091.1.g00500.1.sm.mk Zpz_sc00091.1.g00710.1.sm.mkhc Zpz_sc00092.1.g00030.1.am.mk Zpz_sc00092.1.g00050.1.sm.mk Zpz_sc00092.1.g00150.1.sm.mkhc Zpz_sc00092.1.g00170.1.am.mk Zpz_sc00092.1.g00210.1.sm.mkhc Zpz_sc00092.1.g00280.1.sm.mk Zpz_sc00092.1.g00310.1.am.mk Zpz_sc00092.1.g00440.1.am.mk Zpz_sc00092.1.g00450.1.sm.mk Zpz_sc00092.1.g00470.1.am.mkhc Zpz_sc00093.1.g00050.1.sm.mk Zpz_sc00093.1.g00060.1.sm.mk Zpz_sc00093.1.g00110.1.sm.mk Zpz_sc00094.1.g00270.1.am.mk Zpz_sc00095.1.g00030.1.sm.mkhc Zpz_sc00095.1.g00130.1.sm.mkhc Zpz_sc00095.1.g00200.1.sm.mkhc
Zpz_sc00095.1.g00270.1.am.mkhc Zpz_sc00095.1.g00280.1.sm.mk Zpz_sc00095.1.g00290.1.sm.mk Zpz_sc00095.1.g00300.1.am.mk Zpz_sc00095.1.g00340.1.am.mk Zpz_sc00095.1.g00350.1.sm.mkhc Zpz_sc00095.1.g00370.1.sm.mk Zpz_sc00095.1.g00420.1.am.mk Zpz_sc00095.1.g00470.1.sm.mk Zpz_sc00095.1.g00640.1.sm.mkhc Zpz_sc00095.1.g00650.1.sm.mkhc Zpz_sc00095.1.g00680.1.sm.mk Zpz_sc00095.1.g00700.1.am.mk Zpz_sc00096.1.g00070.1.am.mk Zpz_sc00096.1.g00120.1.am.mk Zpz_sc00096.1.g00180.1.sm.mk Zpz_sc00096.1.g00190.1.sm.mk Zpz_sc00096.1.g00200.1.sm.mkhc Zpz_sc00096.1.g00210.1.sm.mk Zpz_sc00096.1.g00220.1.sm.mkhc Zpz_sc00096.1.g00250.1.sm.mkhc Zpz_sc00096.1.g00310.1.sm.mkhc Zpz_sc00096.1.g00360.1.sm.mk Zpz_sc00096.1.g00500.1.sm.mkhc Zpz_sc00096.1.g00610.1.sm.mkhc
Zpz_sc00096.1.g00660.1.sm.mk Zpz_sc00097.1.g00010.1.sm.mk Zpz_sc00097.1.g00060.1.sm.mk Zpz_sc00097.1.g00070.1.am.mk Zpz_sc00097.1.g00120.1.sm.mkhc Zpz_sc00097.1.g00150.1.sm.mkhc Zpz_sc00097.1.g00160.1.sm.mkhc Zpz_sc00097.1.g00170.1.sm.mkhc Zpz_sc00097.1.g00180.1.sm.mkhc Zpz_sc00097.1.g00200.1.sm.mkhc Zpz_sc00097.1.g00210.1.sm.mkhc Zpz_sc00097.1.g00250.1.am.mk Zpz_sc00097.1.g00270.1.sm.mkhc Zpz_sc00097.1.g00340.1.am.mk Zpz_sc00097.1.g00380.1.sm.mkhc Zpz_sc00097.1.g00420.1.sm.mk Zpz_sc00097.1.g00430.1.sm.mk Zpz_sc00097.1.g00440.1.sm.mkhc Zpz_sc00097.1.g00520.1.am.mk Zpz_sc00097.1.g00550.1.sm.mkhc Zpz_sc00097.1.g00560.1.sm.mkhc Zpz_sc00097.1.g00580.1.sm.mk Zpz_sc00097.1.g00630.1.am.mk Zpz_sc00097.1.g00650.1.sm.mkhc Zpz_sc00097.1.g00680.1.sm.mk
Zpz_sc00097.1.g00740.1.sm.mkhc Zpz_sc00098.1.g00170.1.sm.mkhc Zpz_sc00099.1.g00020.1.am.mk Zpz_sc00099.1.g00030.1.am.mk Zpz_sc00099.1.g00060.1.am.mk Zpz_sc00099.1.g00160.1.sm.mk Zpz_sc00099.1.g00170.1.sm.mk Zpz_sc00099.1.g00220.1.am.mk Zpz_sc00099.1.g00280.1.sm.mkhc Zpz_sc00099.1.g00300.1.am.mk Zpz_sc00100.1.g00050.1.sm.mkhc Zpz_sc00100.1.g00100.1.sm.mk Zpz_sc00100.1.g00150.1.am.mk Zpz_sc00101.1.g00010.1.sm.mkhc Zpz_sc00101.1.g00110.1.am.mk Zpz_sc00101.1.g00230.1.sm.mk Zpz_sc00101.1.g00250.1.am.mk Zpz_sc00103.1.g00050.1.sm.mkhc Zpz_sc00103.1.g00170.1.am.mk Zpz_sc00103.1.g00180.1.sm.mkhc Zpz_sc00103.1.g00250.1.sm.mkhc Zpz_sc00103.1.g00380.1.am.mk Zpz_sc00103.1.g00400.1.am.mk Zpz_sc00103.1.g00450.1.sm.mkhc Zpz_sc00103.1.g00500.1.am.mk
Zpz_sc00103.1.g00530.1.am.mkhc Zpz_sc00103.1.g00540.1.am.mkhc Zpz_sc00103.1.g00550.1.am.mk Zpz_sc00103.1.g00600.1.sm.mk Zpz_sc00103.1.g00650.1.am.mkhc Zpz_sc00103.1.g00670.1.am.mk Zpz_sc00103.1.g00730.1.am.mk Zpz_sc00104.1.g00150.1.am.mk Zpz_sc00104.1.g00180.1.sm.mkhc Zpz_sc00104.1.g00190.1.sm.mkhc Zpz_sc00104.1.g00200.1.sm.mkhc Zpz_sc00104.1.g00210.1.sm.mk Zpz_sc00104.1.g00240.1.am.mk Zpz_sc00104.1.g00290.1.sm.mkhc Zpz_sc00104.1.g00300.1.sm.mk Zpz_sc00104.1.g00510.1.sm.mk Zpz_sc00104.1.g00530.1.sm.mkhc Zpz_sc00104.1.g00550.1.am.mk Zpz_sc00104.1.g00580.1.am.mk Zpz_sc00104.1.g00630.1.am.mk Zpz_sc00104.1.g00640.1.am.mk Zpz_sc00104.1.g00680.1.sm.mkhc Zpz_sc00104.1.g00710.1.sm.mkhc Zpz_sc00105.1.g00060.1.sm.mk Zpz_sc00105.1.g00080.1.sm.mkhc
Zpz_sc00105.1.g00090.1.sm.mkhc Zpz_sc00105.1.g00270.1.am.mk Zpz_sc00105.1.g00320.1.am.mk Zpz_sc00106.1.g00060.1.sm.mkhc Zpz_sc00106.1.g00090.1.am.mk Zpz_sc00106.1.g00220.1.am.mk Zpz_sc00106.1.g00260.1.sm.mkhc Zpz_sc00107.1.g00100.1.sm.mkhc Zpz_sc00107.1.g00200.1.am.mkhc Zpz_sc00107.1.g00210.1.sm.mkhc Zpz_sc00107.1.g00220.1.am.mkhc Zpz_sc00107.1.g00310.1.am.mk Zpz_sc00107.1.g00400.1.am.mk Zpz_sc00107.1.g00470.1.sm.mkhc Zpz_sc00107.1.g00480.1.sm.mk Zpz_sc00107.1.g00570.1.sm.mk Zpz_sc00107.1.g00580.1.sm.mkhc Zpz_sc00107.1.g00630.1.sm.mkhc Zpz_sc00107.1.g00650.1.sm.mkhc Zpz_sc00108.1.g00040.1.am.mk Zpz_sc00108.1.g00080.1.sm.mkhc Zpz_sc00108.1.g00160.1.am.mk Zpz_sc00108.1.g00170.1.sm.mkhc Zpz_sc00108.1.g00250.1.sm.mk Zpz_sc00108.1.g00280.1.es.mkhc
Zpz_sc00108.1.g00420.1.am.mk Zpz_sc00108.1.g00450.1.am.mk Zpz_sc00108.1.g00520.1.am.mk Zpz_sc00108.1.g00600.1.am.mk Zpz_sc00109.1.g00040.1.sm.mk Zpz_sc00109.1.g00080.1.sm.mkhc Zpz_sc00109.1.g00090.1.sm.mk Zpz_sc00109.1.g00140.1.sm.mkhc Zpz_sc00109.1.g00150.1.sm.mk Zpz_sc00109.1.g00220.1.am.mkhc Zpz_sc00109.1.g00230.1.sm.mkhc Zpz_sc00109.1.g00240.1.am.mk Zpz_sc00109.1.g00260.1.sm.mkhc Zpz_sc00109.1.g00290.1.sm.mkhc Zpz_sc00109.1.g00370.1.sm.mkhc Zpz_sc00109.1.g00380.1.am.mk Zpz_sc00109.1.g00410.1.am.mk Zpz_sc00109.1.g00420.1.am.mk Zpz_sc00109.1.g00440.1.sm.mk Zpz_sc00109.1.g00510.1.sm.mk Zpz_sc00109.1.g00540.1.sm.mkhc Zpz_sc00109.1.g00570.1.sm.mkhc Zpz_sc00109.1.g00580.1.am.mkhc Zpz_sc00110.1.g00080.1.am.mkhc Zpz_sc00110.1.g00110.1.am.mkhc
Zpz_sc00110.1.g00150.1.am.mk Zpz_sc00110.1.g00230.1.am.mk Zpz_sc00110.1.g00240.1.am.mk Zpz_sc00110.1.g00270.1.sm.mk Zpz_sc00110.1.g00280.1.am.mkhc Zpz_sc00110.1.g00500.1.sm.mkhc Zpz_sc00110.1.g00610.1.am.mkhc Zpz_sc00110.1.g00650.1.sm.mk Zpz_sc00111.1.g00110.1.sm.mkhc Zpz_sc00111.1.g00120.1.am.mk Zpz_sc00111.1.g00230.1.am.mk Zpz_sc00111.1.g00310.1.sm.mk Zpz_sc00111.1.g00320.1.am.mk Zpz_sc00111.1.g00330.1.sm.mkhc Zpz_sc00111.1.g00350.1.sm.mkhc Zpz_sc00111.1.g00390.1.sm.mkhc Zpz_sc00111.1.g00410.1.es.mkhc Zpz_sc00111.1.g00450.1.sm.mkhc Zpz_sc00111.1.g00460.1.am.mk Zpz_sc00111.1.g00530.1.sm.mk Zpz_sc00111.1.g00630.1.am.mk Zpz_sc00111.1.g00650.1.sm.mk Zpz_sc00111.1.g00660.1.am.mk Zpz_sc00111.1.g00690.1.es.mkhc Zpz_sc00112.1.g00080.1.am.mk
Zpz_sc00112.1.g00090.1.sm.mk Zpz_sc00113.1.g00080.1.sm.mkhc Zpz_sc00113.1.g00100.1.am.mk Zpz_sc00113.1.g00190.1.sm.mk Zpz_sc00113.1.g00270.1.am.mk Zpz_sc00113.1.g00340.1.am.mk Zpz_sc00113.1.g00390.1.am.mk Zpz_sc00113.1.g00410.1.am.mk Zpz_sc00113.1.g00420.1.am.mk Zpz_sc00113.1.g00450.1.am.mk Zpz_sc00113.1.g00460.1.am.mk Zpz_sc00113.1.g00510.1.sm.mkhc Zpz_sc00113.1.g00520.1.am.mk Zpz_sc00113.1.g00530.1.am.mk Zpz_sc00113.1.g00560.1.sm.mk Zpz_sc00113.1.g00580.1.sm.mk Zpz_sc00113.1.g00590.1.am.mkhc Zpz_sc00113.1.g00630.1.sm.mkhc Zpz_sc00113.1.g00660.1.sm.mkhc Zpz_sc00113.1.g00670.1.sm.mkhc Zpz_sc00114.1.g00040.1.sm.mk Zpz_sc00115.1.g00010.1.am.mk Zpz_sc00115.1.g00070.1.sm.mk Zpz_sc00115.1.g00120.1.am.mkhc Zpz_sc00115.1.g00140.1.sm.mk
Zpz_sc00115.1.g00180.1.am.mk Zpz_sc00115.1.g00230.1.am.mk Zpz_sc00115.1.g00240.1.sm.mkhc Zpz_sc00115.1.g00360.1.am.mk Zpz_sc00115.1.g00370.1.am.mk Zpz_sc00115.1.g00400.1.sm.mkhc Zpz_sc00115.1.g00460.1.am.mk Zpz_sc00115.1.g00540.1.am.mkhc Zpz_sc00115.1.g00570.1.sm.mk Zpz_sc00115.1.g00620.1.sm.mkhc Zpz_sc00116.1.g00010.1.sm.mkhc Zpz_sc00116.1.g00080.1.sm.mkhc Zpz_sc00116.1.g00140.1.sm.mkhc Zpz_sc00116.1.g00210.1.sm.mk Zpz_sc00117.1.g00060.1.am.mk Zpz_sc00117.1.g00100.1.sm.mkhc Zpz_sc00117.1.g00110.1.sm.mkhc Zpz_sc00117.1.g00140.1.am.mk Zpz_sc00117.1.g00170.1.am.mk Zpz_sc00117.1.g00180.1.am.mk Zpz_sc00117.1.g00190.1.am.mk Zpz_sc00117.1.g00380.1.am.mk Zpz_sc00117.1.g00400.1.sm.mk Zpz_sc00117.1.g00560.1.sm.mkhc Zpz_sc00117.1.g00610.1.sm.mk
Zpz_sc00117.1.g00630.1.am.mk Zpz_sc00118.1.g00190.1.sm.mk Zpz_sc00119.1.g00030.1.am.mk Zpz_sc00119.1.g00120.1.am.mk Zpz_sc00119.1.g00160.1.am.mk Zpz_sc00119.1.g00180.1.am.mk Zpz_sc00119.1.g00250.1.sm.mkhc Zpz_sc00119.1.g00260.1.sm.mk Zpz_sc00119.1.g00300.1.sm.mkhc Zpz_sc00119.1.g00310.1.sm.mkhc Zpz_sc00120.1.g00020.1.am.mk Zpz_sc00120.1.g00030.1.am.mk Zpz_sc00120.1.g00060.1.am.mk Zpz_sc00120.1.g00090.1.am.mkhc Zpz_sc00120.1.g00110.1.sm.mk Zpz_sc00120.1.g00130.1.sm.mkhc Zpz_sc00120.1.g00170.1.sm.mk Zpz_sc00120.1.g00200.1.sm.mkhc Zpz_sc00120.1.g00370.1.am.mk Zpz_sc00120.1.g00560.1.sm.mkhc Zpz_sc00120.1.g00650.1.am.mk Zpz_sc00120.1.g00660.1.sm.mkhc Zpz_sc00120.1.g00680.1.sm.mkhc Zpz_sc00120.1.g00750.1.am.mk Zpz_sc00120.1.g00790.1.sm.mk
Zpz_sc00120.1.g00850.1.sm.mkhc Zpz_sc00121.1.g00020.1.sm.mkhc Zpz_sc00121.1.g00050.1.sm.mk Zpz_sc00121.1.g00090.1.am.mk Zpz_sc00121.1.g00100.1.am.mk Zpz_sc00121.1.g00120.1.sm.mk Zpz_sc00121.1.g00130.1.am.mkhc Zpz_sc00121.1.g00140.1.am.mk Zpz_sc00121.1.g00150.1.sm.mk Zpz_sc00121.1.g00220.1.sm.mkhc Zpz_sc00121.1.g00240.1.sm.mk Zpz_sc00121.1.g00250.1.sm.mkhc Zpz_sc00121.1.g00260.1.sm.mk Zpz_sc00121.1.g00270.1.am.mk Zpz_sc00121.1.g00280.1.am.mk Zpz_sc00121.1.g00300.1.es.mkhc Zpz_sc00121.1.g00330.1.am.mk Zpz_sc00121.1.g00340.1.sm.mk Zpz_sc00121.1.g00390.1.am.mkhc Zpz_sc00121.1.g00400.1.sm.mkhc Zpz_sc00121.1.g00410.1.sm.mkhc Zpz_sc00121.1.g00430.1.sm.mkhc Zpz_sc00121.1.g00450.1.sm.mkhc Zpz_sc00121.1.g00470.1.am.mkhc Zpz_sc00121.1.g00480.1.am.mk
Zpz_sc00121.1.g00550.1.es.mkhc Zpz_sc00121.1.g00560.1.sm.mkhc Zpz_sc00121.1.g00590.1.sm.mkhc Zpz_sc00121.1.g00630.1.am.mkhc Zpz_sc00121.1.g00660.1.am.mk Zpz_sc00121.1.g00680.1.sm.mkhc Zpz_sc00122.1.g00110.1.sm.mkhc Zpz_sc00122.1.g00200.1.sm.mkhc Zpz_sc00123.1.g00130.1.sm.mkhc Zpz_sc00123.1.g00150.1.am.mkhc Zpz_sc00123.1.g00170.1.am.mkhc Zpz_sc00123.1.g00190.1.sm.mkhc Zpz_sc00123.1.g00200.1.sm.mk Zpz_sc00123.1.g00300.1.am.mk Zpz_sc00123.1.g00330.1.am.mkhc Zpz_sc00124.1.g00020.1.sm.mkhc Zpz_sc00124.1.g00110.1.am.mk Zpz_sc00124.1.g00120.1.am.mk Zpz_sc00124.1.g00130.1.am.mk Zpz_sc00124.1.g00180.1.sm.mk Zpz_sc00124.1.g00220.1.sm.mkhc Zpz_sc00124.1.g00240.1.es.mkhc Zpz_sc00124.1.g00260.1.am.mk Zpz_sc00124.1.g00300.1.am.mk Zpz_sc00124.1.g00310.1.am.mk
Zpz_sc00124.1.g00320.1.am.mk Zpz_sc00124.1.g00340.1.am.mk Zpz_sc00124.1.g00360.1.sm.mkhc Zpz_sc00124.1.g00390.1.sm.mk Zpz_sc00124.1.g00440.1.sm.mk Zpz_sc00124.1.g00500.1.sm.mk Zpz_sc00124.1.g00510.1.am.mk Zpz_sc00124.1.g00520.1.am.mkhc Zpz_sc00124.1.g00540.1.sm.mk Zpz_sc00124.1.g00590.1.sm.mkhc Zpz_sc00124.1.g00600.1.sm.mk Zpz_sc00124.1.g00650.1.sm.mkhc Zpz_sc00124.1.g00720.1.sm.mkhc Zpz_sc00124.1.g00730.1.am.mkhc Zpz_sc00124.1.g00750.1.am.mkhc Zpz_sc00125.1.g00040.1.am.mk Zpz_sc00125.1.g00230.1.sm.mkhc Zpz_sc00125.1.g00320.1.sm.mk Zpz_sc00125.1.g00350.1.sm.mkhc Zpz_sc00125.1.g00370.1.sm.mk Zpz_sc00126.1.g00110.1.sm.mk Zpz_sc00126.1.g00150.1.am.mk Zpz_sc00126.1.g00180.1.am.mk Zpz_sc00126.1.g00200.1.am.mk Zpz_sc00126.1.g00230.1.sm.mk
Zpz_sc00126.1.g00240.1.sm.mkhc Zpz_sc00127.1.g00050.1.sm.mkhc Zpz_sc00127.1.g00100.1.sm.mkhc Zpz_sc00127.1.g00120.1.sm.mk Zpz_sc00127.1.g00170.1.sm.mk Zpz_sc00127.1.g00210.1.sm.mkhc Zpz_sc00127.1.g00290.1.sm.mkhc Zpz_sc00127.1.g00300.1.sm.mk Zpz_sc00127.1.g00320.1.sm.mkhc Zpz_sc00127.1.g00430.1.sm.mk Zpz_sc00127.1.g00490.1.sm.mk Zpz_sc00127.1.g00610.1.sm.mkhc Zpz_sc00127.1.g00620.1.sm.mkhc Zpz_sc00128.1.g00080.1.am.mk Zpz_sc00128.1.g00100.1.sm.mkhc Zpz_sc00129.1.g00220.1.sm.mk Zpz_sc00129.1.g00250.1.am.mk Zpz_sc00130.1.g00050.1.am.mk Zpz_sc00130.1.g00070.1.am.mk Zpz_sc00130.1.g00140.1.sm.mk Zpz_sc00130.1.g00220.1.am.mk Zpz_sc00130.1.g00250.1.sm.mkhc Zpz_sc00130.1.g00270.1.sm.mkhc Zpz_sc00130.1.g00280.1.sm.mk Zpz_sc00130.1.g00290.1.sm.mk
Zpz_sc00130.1.g00300.1.sm.mk Zpz_sc00130.1.g00310.1.sm.mk Zpz_sc00130.1.g00500.1.sm.mk Zpz_sc00130.1.g00630.1.am.mk Zpz_sc00131.1.g00100.1.am.mk Zpz_sc00132.1.g00120.1.sm.mk Zpz_sc00132.1.g00130.1.sm.mk Zpz_sc00132.1.g00140.1.am.mk Zpz_sc00132.1.g00150.1.sm.mk Zpz_sc00132.1.g00160.1.sm.mk Zpz_sc00132.1.g00220.1.am.mkhc Zpz_sc00132.1.g00300.1.sm.mk Zpz_sc00132.1.g00340.1.sm.mkhc Zpz_sc00132.1.g00370.1.sm.mkhc Zpz_sc00132.1.g00380.1.es.mkhc Zpz_sc00132.1.g00570.1.am.mk Zpz_sc00132.1.g00590.1.am.mk Zpz_sc00132.1.g00630.1.am.mk Zpz_sc00133.1.g00010.1.am.mk Zpz_sc00133.1.g00020.1.am.mk Zpz_sc00133.1.g00030.1.sm.mk Zpz_sc00133.1.g00050.1.es.mkhc Zpz_sc00133.1.g00110.1.sm.mk Zpz_sc00133.1.g00130.1.am.mk Zpz_sc00134.1.g00030.1.sm.mk
Zpz_sc00134.1.g00040.1.sm.mkhc Zpz_sc00134.1.g00070.1.am.mk Zpz_sc00134.1.g00080.1.sm.mk Zpz_sc00134.1.g00120.1.sm.mkhc Zpz_sc00134.1.g00310.1.sm.mkhc Zpz_sc00134.1.g00440.1.am.mk Zpz_sc00134.1.g00510.1.sm.mk Zpz_sc00134.1.g00520.1.sm.mkhc Zpz_sc00134.1.g00550.1.sm.mkhc Zpz_sc00134.1.g00570.1.sm.mkhc Zpz_sc00134.1.g00600.1.sm.mk Zpz_sc00134.1.g00610.1.sm.mkhc Zpz_sc00134.1.g00650.1.sm.mkhc Zpz_sc00134.1.g00660.1.am.mk Zpz_sc00134.1.g00710.1.am.mkhc Zpz_sc00134.1.g00730.1.sm.mkhc Zpz_sc00135.1.g00030.1.am.mk Zpz_sc00135.1.g00130.1.sm.mkhc Zpz_sc00135.1.g00200.1.am.mk Zpz_sc00135.1.g00210.1.am.mk Zpz_sc00135.1.g00230.1.sm.mk Zpz_sc00135.1.g00260.1.am.mk Zpz_sc00135.1.g00290.1.am.mk Zpz_sc00135.1.g00300.1.am.mk Zpz_sc00135.1.g00330.1.am.mkhc
Zpz_sc00136.1.g00120.1.es.mkhc Zpz_sc00136.1.g00150.1.am.mk Zpz_sc00137.1.g00050.1.sm.mk Zpz_sc00137.1.g00220.1.am.mk Zpz_sc00137.1.g00290.1.sm.mkhc Zpz_sc00137.1.g00350.1.am.mk Zpz_sc00137.1.g00370.1.am.mk Zpz_sc00137.1.g00380.1.sm.mk Zpz_sc00137.1.g00400.1.sm.mkhc Zpz_sc00138.1.g00090.1.sm.mk Zpz_sc00138.1.g00150.1.sm.mkhc Zpz_sc00138.1.g00230.1.sm.mkhc Zpz_sc00139.1.g00150.1.am.mk Zpz_sc00139.1.g00180.1.am.mk Zpz_sc00139.1.g00260.1.sm.mk Zpz_sc00140.1.g00090.1.am.mk Zpz_sc00140.1.g00140.1.sm.mkhc Zpz_sc00140.1.g00180.1.sm.mk Zpz_sc00140.1.g00190.1.sm.mk Zpz_sc00140.1.g00220.1.sm.mkhc Zpz_sc00140.1.g00300.1.sm.mkhc Zpz_sc00140.1.g00380.1.am.mkhc Zpz_sc00140.1.g00390.1.am.mk Zpz_sc00140.1.g00410.1.sm.mkhc Zpz_sc00140.1.g00440.1.sm.mkhc
Zpz_sc00140.1.g00460.1.sm.mk Zpz_sc00140.1.g00490.1.am.mkhc Zpz_sc00140.1.g00500.1.am.mk Zpz_sc00140.1.g00620.1.am.mkhc Zpz_sc00140.1.g00630.1.am.mkhc Zpz_sc00141.1.g00050.1.am.mk Zpz_sc00141.1.g00080.1.sm.mkhc Zpz_sc00141.1.g00090.1.sm.mk Zpz_sc00141.1.g00210.1.sm.mk Zpz_sc00141.1.g00430.1.am.mk Zpz_sc00141.1.g00440.1.am.mk Zpz_sc00141.1.g00450.1.am.mk Zpz_sc00141.1.g00490.1.am.mk Zpz_sc00142.1.g00030.1.am.mk Zpz_sc00142.1.g00270.1.am.mk Zpz_sc00142.1.g00480.1.am.mk Zpz_sc00142.1.g00490.1.am.mkhc Zpz_sc00142.1.g00530.1.sm.mk Zpz_sc00142.1.g00550.1.sm.mkhc Zpz_sc00142.1.g00560.1.sm.mk Zpz_sc00142.1.g00640.1.sm.mk Zpz_sc00142.1.g00710.1.sm.mk Zpz_sc00142.1.g00720.1.am.mk Zpz_sc00143.1.g00020.1.sm.mk Zpz_sc00143.1.g00050.1.am.mkhc
Zpz_sc00143.1.g00140.1.sm.mkhc Zpz_sc00143.1.g00170.1.am.mkhc Zpz_sc00143.1.g00190.1.sm.mk Zpz_sc00143.1.g00220.1.sm.mk Zpz_sc00143.1.g00250.1.sm.mkhc Zpz_sc00143.1.g00270.1.sm.mkhc Zpz_sc00143.1.g00280.1.am.mkhc Zpz_sc00143.1.g00290.1.sm.mkhc Zpz_sc00143.1.g00330.1.am.mk Zpz_sc00143.1.g00390.1.sm.mk Zpz_sc00143.1.g00520.1.sm.mkhc Zpz_sc00143.1.g00540.1.sm.mkhc Zpz_sc00143.1.g00550.1.sm.mk Zpz_sc00143.1.g00560.1.sm.mk Zpz_sc00144.1.g00080.1.am.mk Zpz_sc00144.1.g00160.1.sm.mkhc Zpz_sc00144.1.g00240.1.am.mk Zpz_sc00144.1.g00250.1.sm.mkhc Zpz_sc00145.1.g00250.1.sm.mkhc Zpz_sc00145.1.g00320.1.sm.mk Zpz_sc00145.1.g00330.1.sm.mk Zpz_sc00145.1.g00370.1.sm.mkhc Zpz_sc00145.1.g00390.1.am.mk Zpz_sc00145.1.g00400.1.am.mk Zpz_sc00145.1.g00410.1.am.mk
Zpz_sc00145.1.g00560.1.sm.mkhc Zpz_sc00146.1.g00100.1.am.mk Zpz_sc00146.1.g00250.1.am.mk Zpz_sc00146.1.g00270.1.am.mk Zpz_sc00146.1.g00320.1.sm.mk Zpz_sc00146.1.g00410.1.sm.mkhc Zpz_sc00146.1.g00480.1.am.mk Zpz_sc00146.1.g00550.1.sm.mkhc Zpz_sc00146.1.g00560.1.sm.mk Zpz_sc00146.1.g00580.1.sm.mkhc Zpz_sc00146.1.g00590.1.sm.mkhc Zpz_sc00146.1.g00650.1.sm.mkhc Zpz_sc00146.1.g00690.1.am.mk Zpz_sc00147.1.g00040.1.sm.mk Zpz_sc00147.1.g00110.1.am.mk Zpz_sc00148.1.g00020.1.sm.mk Zpz_sc00148.1.g00050.1.sm.mkhc Zpz_sc00148.1.g00060.1.sm.mk Zpz_sc00148.1.g00080.1.sm.mk Zpz_sc00148.1.g00090.1.sm.mk Zpz_sc00148.1.g00100.1.sm.mkhc Zpz_sc00148.1.g00110.1.sm.mk Zpz_sc00148.1.g00120.1.sm.mkhc Zpz_sc00148.1.g00130.1.sm.mk Zpz_sc00148.1.g00170.1.sm.mkhc
